# Caprolactam degradation - Escherichia marmotae
KEGG pathway ema00930
Organism: Escherichia marmotae (Prokaryotes > Bacteria > Enterobacteria > Escherichia)
The steps and any description are KEGG's general ones. This genome's genes are matched to them by orthology.
Class: Metabolism > Xenobiotics biodegradation and metabolism

## Reactions
  5-Carboxy-2-pentenoyl-CoA => (3S)-3-Hydroxyadipyl-CoA. 5-Carboxy-2-pentenoyl-CoA + H2O <=> (3S)-3-Hydroxyadipyl-CoA (R06942, EC 4.2.1.17). Catalysed by 3-hydroxyacyl-CoA dehydrogenase / enoyl-CoA hydratase / 3-hydroxybutyryl-CoA epimerase: fadJ (C1192_00075); 3-hydroxyacyl-CoA dehydrogenase / enoyl-CoA hydratase / 3-hydroxybutyryl-CoA epimerase / enoyl-CoA isomerase: fadB (C1192_16285).
  (3S)-3-Hydroxyadipyl-CoA => 3-Oxoadipyl-CoA. (3S)-3-Hydroxyadipyl-CoA + NAD+ <=> 3-Oxoadipyl-CoA + NADH + H+ (R06941, EC 1.1.1.35). Catalysed by 3-hydroxyacyl-CoA dehydrogenase / enoyl-CoA hydratase / 3-hydroxybutyryl-CoA epimerase: fadJ; 3-hydroxyacyl-CoA dehydrogenase / enoyl-CoA hydratase / 3-hydroxybutyryl-CoA epimerase / enoyl-CoA isomerase: fadB.
